Urate degradation in Canis lupus dingo

Class: Purine metabolism. Proteins placed by automatic annotation (unreviewed entries).

Sub-pathway: (S)-allantoin from urate
Step 1 of 3: factor independent urate hydroxylase (EC 1.7.3.3). Genes: LOC112640984 (A0A8C0KKH2)
  urate + O2 + H2O = 5-hydroxyisourate + H2O2 [RHEA:21368]
Step 3 of 3: 2-oxo-4-hydroxy-4-carboxy-5-ureidoimidazoline decarboxylase (EC 4.1.1.97). Genes: URAD (A0A8C0R7P9)
  5-hydroxy-2-oxo-4-ureido-2,5-dihydro-1H-imidazole-5-carboxylate + H(+) = (S)-allantoin + CO2 [RHEA:26301]
